MapMan bin: RNA processing > organelle machinery > ribonuclease activities > endoribonuclease (RNase E)
Species: Hordeum vulgare
Database: MapMan bin assignment (PLAZA 5.0)
Identifier: 16.11.1.3
Parent bin: RNA processing > organelle machinery > ribonuclease activities

Genes assigned to this bin (1):
- Horvu_MOREX_7H01G373900
